Organism: Lophiotrema nucula. Proteins placed by automatic annotation (unreviewed entries).

Sub-pathway: sirohydrochlorin from precorrin-2
Step 1 of 1: precorrin-2 dehydrogenase (EC 1.3.1.76). Genes: BDV96DRAFT_563079 (A0A6A5ZT81)
  precorrin-2 + NAD(+) = sirohydrochlorin + NADH + 2 H(+) [RHEA:15613]

Pathway: siroheme biosynthesis (porphyrin-containing compound metabolism) in Lophiotrema nucula.
